DTDP-L-rhamnose biosynthesis in Herbiconiux ginsengi

Class: Carbohydrate biosynthesis. Proteins placed by automatic annotation (unreviewed entries).

Other members. Genes: SAMN05216554_3665 (A0A1H3STI1)
